Organism: Novosphingobium marinum. Proteins placed by automatic annotation (unreviewed entries).

Sub-pathway: phenylpyruvate from prephenate
Step 1 of 1: prephenate dehydratase (EC 4.2.1.51). Genes: FHS75_002612 (A0A7Y9XXK9)
  prephenate + H(+) = 3-phenylpyruvate + CO2 + H2O [RHEA:21648]

Pathway: L-phenylalanine biosynthesis (amino-acid biosynthesis) in Novosphingobium marinum.
